Pantothenate and CoA biosynthesis in Dysosmobacter welbionis
Subsystem of 2093857.46 (emmamglass/ProbioticsAndWomensHealth), a genome-scale metabolic model of Dysosmobacter welbionis. It holds 12 reactions and 14 genes.
The model file names no subsystems; reactions are grouped by the subsystem or pathway that their identifiers have in BiGG, VMH, KEGG or MetaCyc, so a group may be only a fragment of its pathway.
Identifiers like obj:EIO64_16000 are KEGG genes, often of other species, which seem to stand in for this genome's matching genes.

1. (R)-Pantoate:NADP+ 2-oxidoreductase (rxn37906_c), EC 1.1.1.169
   Pantoate + NADP <-> 2-Dehydropantoate + NADPH + H+  (cytosol)
   Genes: obj:EIO64_16000

2. CoA:apo-[acyl-carrier-protein] pantetheinephosphotransferase (rxn06023_c), EC 2.7.8.-, 2.7.8.7
   apo-ACP + CoA <-> Adenosine 3-5-bisphosphate + ACP  (cytosol)
   Genes: obj:EIO64_17285

3. 2,3-Dihydroxy-3-Methylbutanoate:Nadp+ Oxidoreductase (Isomerizing) (rxn33637_c), EC 1.1.1.86
   ALCTT + NADPH + H+ <-> 2,3-Dihydroxy-isovalerate + NADP  (cytosol)
   Genes: obj:EIO64_09580

4. 2,3-Dihydroxy-3-methylbutanoate hydro-lyase (rxn32553_c), EC 4.2.1.9
   2,3-Dihydroxy-isovalerate -> H2O + 3-Methyl-2-oxobutanoate  (cytosol)
   Genes: obj:EIO64_09575 or ova:OBV_03810 or meg:DKB62_02205 or obj:EIO64_08575 or meg:DKB62_02805

5. ATP:pantothenate 4'-phosphotransferase (rxn02128_c), EC 2.7.1.33, 2.7.1.34
   Pantetheine + ATP <-> Phosphopantetheine + ADP + H+  (cytosol)
   Genes: ova:OBV_22990 or obj:EIO64_03005

6. Pantetheine-Phosphate Adenylyltransferase (rxn32643_c), EC 2.7.7.3
   Phosphopantetheine + ATP -> Dephospho-CoA + PPi  (cytosol)
   Genes: obj:EIO64_05805

7. Dephospho-CoA nucleotidohydrolase (rxn02176_c), EC 3.6.1.9
   H2O + Dephospho-CoA <-> AMP + 2 H+ + Phosphopantetheine  (cytosol)
   Genes: tai:Taci_1071

8. Dephospho-Coa Kinase (rxn33067_c), EC 2.7.1.24
   ATP + Dephospho-CoA -> ADP + CoA + H+  (cytosol)
   Genes: fpla:A4U99_08660

9. ATP:pantothenate 4'-phosphotransferase (rxn12510_c), EC 2.7.1.33
   PAN + ATP <-> ADP + H+ + 4-phosphopantothenate  (cytosol)
   Genes: ova:OBV_22990 or obj:EIO64_03005

10. (R)-4'-Phosphopantothenate:L-Cysteine Ligase (rxn09177_c), EC 6.3.2.5
   4-phosphopantothenate + CTP + L-Cysteine -> PPi + CMP + 2 H+ + (R)-4'-Phosphopantothenoyl-L-cysteine  (cytosol)
   Genes: ast:Asulf_00329

11. N-[(R)-4'-Phosphopantothenoyl]-L-cysteine carboxy-lyase (rxn02341_c), EC 4.1.1.36
   (R)-4'-Phosphopantothenoyl-L-cysteine + H+ -> CO2 + Phosphopantetheine  (cytosol)
   Genes: ast:Asulf_00329

12. ATP:pantothenate 4'-phosphotransferase (rxn03047_c), EC 2.7.1.33
   N-Pantothenoylcysteine + ATP <-> ADP + H+ + (R)-4'-Phosphopantothenoyl-L-cysteine  (cytosol)
   Genes: ova:OBV_22990 or obj:EIO64_03005

Genes: obj:EIO64_16000, obj:EIO64_05805, obj:EIO64_17285, ast:Asulf_00329, obj:EIO64_09580, tai:Taci_1071, obj:EIO64_09575, ova:OBV_03810, meg:DKB62_02205, obj:EIO64_08575, meg:DKB62_02805, ova:OBV_22990, obj:EIO64_03005, fpla:A4U99_08660